Organism: Trochodendron aralioides
Source: MapMan bin assignment (PLAZA 5.0)

Genes assigned to this bin (4):
TAR375G0190, TAR376G1176, TAR381G1518, TAR629G1890

MapMan bin: Solute transport > carrier-mediated transport > DMT superfamily > NST-TPT group > nucleotide sugar transporter (CSTLP)
Identifier: 24.2.1.1.7
Parent bin: Solute transport > carrier-mediated transport > DMT superfamily > NST-TPT group
